Organism: Lonicera japonica
Source: MapMan bin assignment (PLAZA 5.0)

Genes assigned to this bin (1):
- Lj5A120T55

MapMan bin: External stimuli response > pathogen > effector-triggered immunity (ETI) network > EDS1-PAD4/SAG101 signalling heterodimers > component EDS1
Identifier: 26.9.2.4.1
Parent bin: External stimuli response > pathogen > effector-triggered immunity (ETI) network > EDS1-PAD4/SAG101 signalling heterodimers
